Pathway: Terpenoid backbone biosynthesis - Psychroflexus sp. ALD_RP9
KEGG pathway psyd00900
Organism: Psychroflexus sp. ALD_RP9 (Prokaryotes > Bacteria > Bacteroidota > Psychroflexus)
The steps and any description are KEGG's general ones. This genome's genes are matched to them by orthology.
Only part of this genome's gene assignments is listed here.
Class: Metabolism > Metabolism of terpenoids and polyketides

Terpenoids, also known as isoprenoids, are a large class of natural products consisting of isoprene (C5) units. There are two biosynthetic pathways, the mevalonate pathway and the non-mevalonate pathway or the MEP/DOXP pathway, for the terpenoid building blocks: isopentenyl diphosphate (IPP) and dimethylallyl diphosphate (DMAPP). The action of prenyltransferases then generates higher-order building blocks: geranyl diphosphate (GPP), farsenyl diphosphate (FPP), and geranylgeranyl diphosphate (GGPP), which are the precursors of monoterpenoids (C10), sesquiterpenoids (C15), and diterpenoids (C20), respectively. Condensation of these building blocks gives rise to the precursors of sterols (C30) and carotenoids (C40). The MEP/DOXP pathway is absent in higher animals and fungi, but in green plants the MEP/DOXP and mevalonate pathways co-exist in separate cellular compartments. The MEP/DOXP pathway, operating in the plastids, is responsible for the formation of essential oil monoterpenes and linalyl acetate, some sesquiterpenes, diterpenes, and carotenoids and phytol. The mevalonate pathway, operating in the cytosol, gives rise to triterpenes, sterols, and most sesquiterpenes.

## C10-C20 isoprenoid biosynthesis, bacteria (module M00364, complete in this genome)
1. Dimethylallyl diphosphate + Isopentenyl diphosphate => Geranyl diphosphate. Dimethylallyl diphosphate + Isopentenyl diphosphate <=> Diphosphate + Geranyl diphosphate (R01658, EC 2.5.1.1). Catalysed by geranylgeranyl diphosphate synthase, type II: IMZ30_07345.
2. Geranyl diphosphate + Isopentenyl diphosphate => trans,trans-Farnesyl diphosphate. Geranyl diphosphate + Isopentenyl diphosphate <=> Diphosphate + trans,trans-Farnesyl diphosphate (R02003, EC 2.5.1.10). Catalysed by geranylgeranyl diphosphate synthase, type II: IMZ30_07345.
3. trans,trans-Farnesyl diphosphate + Isopentenyl diphosphate => Geranylgeranyl diphosphate. trans,trans-Farnesyl diphosphate + Isopentenyl diphosphate <=> Diphosphate + Geranylgeranyl diphosphate (R02061, EC 2.5.1.29). Catalysed by geranylgeranyl diphosphate synthase, type II: IMZ30_07345.

## C5 isoprenoid biosynthesis, mevalonate pathway (module M00095, partly present)
1. Acetyl-CoA <=> Acetoacetyl-CoA. 2 Acetyl-CoA <=> CoA + Acetoacetyl-CoA (R00238, EC 2.3.1.9). Catalysed by acetyl-CoA C-acetyltransferase: IMZ30_11845.
2. Acetoacetyl-CoA + Acetyl-CoA => (S)-3-Hydroxy-3-methylglutaryl-CoA. Reaction R01978.
3. (S)-3-Hydroxy-3-methylglutaryl-CoA => (R)-Mevalonate. Reaction R02082.
4. (R)-Mevalonate => (R)-5-Phosphomevalonate. ATP + (R)-Mevalonate <=> ADP + (R)-5-Phosphomevalonate (R02245, EC 2.7.1.36). Catalysed by mevalonate kinase: IMZ30_03720.
5. (R)-5-Phosphomevalonate => (R)-5-Diphosphomevalonate. Reaction R03245.
6. (R)-5-Diphosphomevalonate => Isopentenyl diphosphate. ATP + (R)-5-Diphosphomevalonate <=> ADP + Orthophosphate + Isopentenyl diphosphate + CO2 (R01121, EC 4.1.1.33). Catalysed by diphosphomevalonate decarboxylase: mvaD (IMZ30_03725).
7. Isopentenyl diphosphate <=> Dimethylallyl diphosphate (R01123, EC 5.3.3.2). Catalysed by isopentenyl-diphosphate Delta-isomerase: idi (IMZ30_02120).

## Further reactions
  (S)-3-Hydroxy-3-methylglutaryl-CoA <=> (R)-Mevalonate. (R)-Mevalonate + CoA + 2 NAD+ <=> (S)-3-Hydroxy-3-methylglutaryl-CoA + 2 NADH + 2 H+ (R02081, EC 1.1.1.88). Catalysed by hydroxymethylglutaryl-CoA reductase: IMZ30_04665.
  D-Glyceraldehyde 3-phosphate + Pyruvate <=> 1-Deoxy-D-xylulose 5-phosphate. Pyruvate + D-Glyceraldehyde 3-phosphate <=> 1-Deoxy-D-xylulose 5-phosphate + CO2 (R05636, EC 2.2.1.7). Catalysed by 1-deoxy-D-xylulose-5-phosphate synthase: IMZ30_04340.
  trans,trans-Farnesyl diphosphate => di-trans,poly-cis-Undecaprenyl diphosphate. trans,trans-Farnesyl diphosphate + 8 Isopentenyl diphosphate <=> di-trans,poly-cis-Undecaprenyl diphosphate + 8 Diphosphate (R06447, EC 2.5.1.31). Catalysed by undecaprenyl diphosphate synthase: IMZ30_07100.
  trans,trans-Farnesyl diphosphate => all-trans-Octaprenyl diphosphate. trans,trans-Farnesyl diphosphate + 5 Isopentenyl diphosphate <=> all-trans-Octaprenyl diphosphate + 5 Diphosphate (R09248, EC 2.5.1.90). Catalysed by octaprenyl-diphosphate synthase: IMZ30_08535.
  S-Farnesyl protein => Protein C-terminal S-farnesyl-L-cysteine. S-Farnesyl protein + H2O <=> Protein C-terminal S-farnesyl-L-cysteine + Peptide (R09845, EC 3.4.24.84). Catalysed by STE24 endopeptidase: IMZ30_00200.

## Modules complete in this genome
  C10-C20 isoprenoid biosynthesis, bacteria (M00364)
